Organism: Spathaspora passalidarum NRRL Y-27907. Proteins placed by automatic annotation (unreviewed entries).

Other members. Genes: SPAPADRAFT_58395 (G3AG59), SPAPADRAFT_69665 (G3AGT1), SPAPADRAFT_131561 (G3AGT3), SPAPADRAFT_134160 (G3AJ68), SPAPADRAFT_60032 (G3AJD8), SPAPADRAFT_149713 (G3AJD9), SPAPADRAFT_49074 (G3AJT5), SPAPADRAFT_150310 (G3AKG2), SPAPADRAFT_137140 (G3AML8), SPAPADRAFT_138767 (G3AND6), SPAPADRAFT_51435 (G3AQ71), SPAPADRAFT_51740 (G3ARK7), SPAPADRAFT_61897 (G3ARR2), SPAPADRAFT_62450 (G3ARY9)

Pathway: protein ubiquitination (protein modification) in Spathaspora passalidarum NRRL Y-27907.
